# fructose-1,6-bisphosphatase deficiency pathway

Organism: Rattus rattus
Source: Rat Genome Database Pathway Ontology annotations
Evidence codes: ISO sequence orthology

An autosomal recessive condition resulting from alterations in fructose metabolism due to defects in the enzyme fructose-1,6-bisphosphatase.

Genes annotated directly: ISO from SMPDB (20):
Gpi, Fbp1, Pgm1, Pank1, Pc, Bpgm, Tpi1, Pgam2, Hk2, G6pc1, Slc37a4, Mdh2, Eno1, LOC116891505, Galm, Slc2a2, Pgam1, Mpc1, Pck1, Slc25a11

Identifier: PW:0002100
Synonyms: fructose-1,6-diphosphatase deficiency pathway
Parent terms: is a inborn error of fructose metabolism pathway
